Ligand: SEMA6D
Organism: Equus caballus

Receptors in cell-cell communication lists:
NRCAM: listed by ConnectomeDB2025; inferred from the human pair; PMID 22632726
PLXNA1: listed by ConnectomeDB2025; inferred from the human pair; PMID 14977921, 17145500, 22632726
PLXNA4: listed by ConnectomeDB2025; inferred from the human pair; PMID 14977921